Organism: Aquisphaera giovannonii OJF2, genome GCF_008087625.1 (Planctomycetota); 14 of 15 orthologous groups of one pathway present.

- AccA, Acetyl-CoA carboxylase alpha subunit (COG0825; EC 6.4.1.2): OJF2_RS14395 (WP_148594349.1, 350 aa)
- AccB, Biotin carboxyl carrier protein (COG0511): OJF2_RS33745 (WP_148597759.1, 170 aa)
- AccC, Biotin carboxylase (COG0439; EC 6.3.4.14): OJF2_RS33750 (WP_148597760.1, 457 aa)
- AccD, Acetyl-CoA carboxylase beta subunit (COG0777; EC 6.4.1.2): OJF2_RS33090 (WP_246196271.1, 281 aa)
- FabD, Malonyl CoA-acyl carrier protein transacylase (COG0331; EC 2.3.1.39): OJF2_RS03950 (WP_148591459.1, 303 aa)
- FabH, 3-oxoacyl-[acyl-carrier-protein] synthase III (COG0332; EC 2.3.1.41;EC 2.3.1.180): OJF2_RS23960 (WP_246196130.1, 361 aa), OJF2_RS27725 (WP_148596698.1, 350 aa)
- FabG, 3-oxoacyl-[acyl-carrier-protein] reductase (COG1028; EC 1.1.1.100): OJF2_RS00175 (WP_148590156.1, 237 aa), OJF2_RS01460 (WP_148590593.1, 271 aa), OJF2_RS01970 (WP_168221548.1, 256 aa), OJF2_RS03855 (WP_148591423.1, 260 aa), OJF2_RS05270 (WP_148591917.1, 2493 aa), OJF2_RS05830 (WP_148592110.1, 262 aa), OJF2_RS06185 (WP_148592231.1, 265 aa), OJF2_RS15665 (WP_148594568.1, 253 aa), OJF2_RS16180 (WP_148594655.1, 290 aa), OJF2_RS16335 (WP_246196588.1, 282 aa), OJF2_RS18065 (WP_148594990.1, 266 aa), OJF2_RS18135 (WP_148595003.1, 269 aa), OJF2_RS19910 (WP_148595327.1, 251 aa), OJF2_RS20580 (WP_148595446.1, 270 aa), OJF2_RS21530 (WP_148595607.1, 249 aa), OJF2_RS22515 (WP_148595782.1, 246 aa), OJF2_RS22970 (WP_148595861.1, 256 aa), OJF2_RS27920 (WP_148596732.1, 251 aa), OJF2_RS28180 (WP_168222095.1, 261 aa), OJF2_RS28905 (WP_246196209.1, 245 aa), OJF2_RS30185 (WP_148597122.1, 241 aa), OJF2_RS32280 (WP_148597498.1, 270 aa), OJF2_RS34690 (WP_148597923.1, 246 aa), OJF2_RS36075 (WP_148598173.1, 249 aa), OJF2_RS36165 (WP_148598191.1, 469 aa), OJF2_RS37420 (WP_148598405.1, 251 aa)
- FabA, 3-hydroxymyristoyl/3-hydroxydecanoyl-[acyl carrier protein] dehydratase (COG0764; EC 4.2.1.59): OJF2_RS10850 (WP_148593744.1, 166 aa), OJF2_RS12200 (WP_148593969.1, 176 aa), OJF2_RS12210 (WP_148593971.1, 180 aa), OJF2_RS27720 (WP_246196189.1, 2136 aa), OJF2_RS32060 (WP_148597460.1, 447 aa)
- FabI, Enoyl-[acyl-carrier-protein] reductase (COG0623; EC 1.3.1.9): OJF2_RS06030 (WP_148592177.1, 269 aa)
- FabB, 3-oxoacyl-[acyl-carrier-protein] synthase (COG0304; EC 2.3.1.41): OJF2_RS03845 (WP_148591419.1, 415 aa), OJF2_RS10725 (WP_148593720.1, 425 aa), OJF2_RS12215 (WP_148593972.1, 442 aa), OJF2_RS12220 (WP_148593973.1, 432 aa), OJF2_RS23110 (WP_148595888.1, 409 aa), OJF2_RS27075 (WP_148596584.1, 426 aa), OJF2_RS28080 (WP_148596762.1, 432 aa), OJF2_RS30395 (WP_148597161.1, 308 aa)
- PaaJ, Acetyl-CoA acetyltransferase (COG0183; EC 2.3.1.9): OJF2_RS18055 (WP_148594988.1, 393 aa)
- CaiD, Enoyl-CoA hydratase/carnithine racemase (COG1024; EC 4.2.1.17;EC 4.2.1.149): OJF2_RS07535 (WP_148592686.1, 262 aa), OJF2_RS10510 (WP_148593682.1, 263 aa), OJF2_RS19895 (WP_148595324.1, 254 aa), OJF2_RS24560 (WP_148596146.1, 322 aa)
- CaiA, Acyl-CoA dehydrogenase (COG1960; EC 1.3.99.-): OJF2_RS01390 (WP_168221526.1, 536 aa), OJF2_RS17560 (WP_148594900.1, 358 aa), OJF2_RS19900 (WP_148595325.1, 605 aa), OJF2_RS27830 (WP_148596715.1, 368 aa), OJF2_RS29480 (WP_148597003.1, 382 aa), OJF2_RS35085 (WP_148597998.1, 411 aa)
- AcpP, Acyl carrier protein (COG0236): OJF2_RS03850 (WP_148591421.1, 79 aa), OJF2_RS05270 (WP_148591917.1, 2493 aa), OJF2_RS05280 (WP_148591921.1, 92 aa), OJF2_RS07170 (WP_148592569.1, 84 aa), OJF2_RS12205 (WP_148593970.1, 128 aa), OJF2_RS14820 (WP_168221806.1, 434 aa), OJF2_RS15925 (WP_148594614.1, 3819 aa), OJF2_RS15930 (WP_148594615.1, 1083 aa), OJF2_RS15935 (WP_168221837.1, 1110 aa), OJF2_RS23125 (WP_148595891.1, 97 aa), OJF2_RS26790 (WP_148596532.1, 2016 aa), OJF2_RS27715 (WP_261344028.1, 2267 aa)
Not found in this genome: FadB (COG1250)

Pathway or system: Fatty acids biosynthesis.
